7,8-dihydroneopterin triphosphate biosynthesis in Planosporangium mesophilum

Class: Cofactor biosynthesis. Proteins placed by automatic annotation (unreviewed entries).

Sub-pathway: 7,8-dihydroneopterin triphosphate from GTP
Step 1 of 1: GTP cyclohydrolase I (EC 3.5.4.16). Genes: folE (Pme01_47900, A0A8J3TE77)
  GTP + H2O = 7,8-dihydroneopterin 3'-triphosphate + formate + H(+) [RHEA:17473]

Not placed at a step:
Other members. Genes: Pme01_40960 (A0A8J3X2K2)
